A KEGG organism pathway
Organism: Burkholderia dolosa (Prokaryotes > Bacteria > Betaproteobacteria > Burkholderia)
Derived from the reference map by orthology, which does not show that the pathway is active here.

[Reactions]
  Propenoyl-CoA <=> 3-Hydroxypropionyl-CoA. 3-Hydroxypropionyl-CoA <=> Propenoyl-CoA + H2O (R03045, EC 4.2.1.17). Catalysed by enoyl-CoA hydratase: AK34_2603.
  3-Oxopropanoate => Acetyl-CoA. 3-Oxopropanoate + CoA + NAD+ <=> Acetyl-CoA + CO2 + NADH + H+ (R00705, EC 1.2.1.18, 1.2.1.27). Catalysed by malonate-semialdehyde dehydrogenase (acetylating) / methylmalonate-semialdehyde dehydrogenase: mmsA (AK34_1740), mmsA (AK34_3564).
  3-Oxopropanoate => Acetyl-CoA. 3-Oxopropanoate + CoA + NADP+ <=> Acetyl-CoA + CO2 + NADPH + H+ (R00706, EC 1.2.1.18). Catalysed by malonate-semialdehyde dehydrogenase (acetylating) / methylmalonate-semialdehyde dehydrogenase: mmsA.
  3-Oxopropanoate <=> beta-Alanine. L-Alanine + 3-Oxopropanoate <=> Pyruvate + beta-Alanine (R00907, EC 2.6.1.18). Catalysed by beta-alanine--pyruvate transaminase: AK34_2259, AK34_4080.
  beta-Alanine <=> 3-Oxopropanoate. beta-Alanine + 2-Oxoglutarate <=> 3-Oxopropanoate + L-Glutamate (R00908, EC 2.6.1.19). Catalysed by 4-aminobutyrate aminotransferase: gabT (AK34_3284).
  beta-Alanine => Pantothenate. ATP + (R)-Pantoate + beta-Alanine <=> AMP + Diphosphate + Pantothenate (R02473, EC 6.3.2.1). Catalysed by pantoate--beta-alanine ligase: panC (AK34_639).
  L-Aspartate => beta-Alanine. L-Aspartate <=> beta-Alanine + CO2 (R00489, EC 4.1.1.11). Catalysed by aspartate 1-decarboxylase: panD (AK34_638).
  3-Ureidopropionate <=> beta-Alanine. 3-Ureidopropionate + H2O <=> beta-Alanine + CO2 + Ammonia (R00905, EC 3.5.1.6). Catalysed by beta-ureidopropionase / N-carbamoyl-L-amino-acid hydrolase: AK34_1910.
  3-Aminopropanal => beta-Alanine. 3-Aminopropanal + NAD+ + H2O <=> beta-Alanine + NADH + H+ (R00904, EC 1.2.1.3). Catalysed by aldehyde dehydrogenase (NAD+): AK34_4380, AK34_5724, AK34_666.
  4-Aminobutyraldehyde => 4-Aminobutanoate. 4-Aminobutyraldehyde + NAD+ + H2O <=> 4-Aminobutanoate + NADH + H+ (R02549, EC 1.2.1.3). Catalysed by aldehyde dehydrogenase (NAD+): AK34_4380, AK34_5724, AK34_666.

Name of this pathway: beta-Alanine metabolism - Burkholderia dolosa
KEGG pathway bdl00410
Class: Metabolism > Metabolism of other amino acids
